creatinine degradation II in Chordaria linearis
Subsystem of phaeogem Chordaria linearis, a genome-scale metabolic model of Chordaria linearis. It holds 3 reactions and 3 genes.

1. N-Methylimidazolidine-2,4-dione amidohydrolase (ATP-hydrolysing) (3.5.2.14-RXN)
   2 H2O + N-methylhydantoin + ATP → 2 H+ + N-carbamoylsarcosine + phosphate + ADP  (cytosol)
   Genes: C_linearis_contig43_10602_1

2. monomethylglycine dehydrogenase (SARCOSINE-DEHYDROGENASE-RXN)
   sarcosine + H2O + an oxidized electron-transfer flavoprotein + H+ → glycine + formaldehyde + a reduced electron-transfer flavoprotein  (cytosol)
   Genes: C_linearis_contig53_12183_1

3. Sarcosine:oxygen oxidoreductase (demethylating) (SARCOX-RXN)
   dioxygen + H2O + sarcosine → glycine + formaldehyde + hydrogen peroxide  (cytosol)
   Genes: C_linearis_contig28_7181_1